Squalene and cholesterol synthesis in Actinomyces naeslundii ERR2221356
Subsystem of AGORA2 Actinomyces naeslundii ERR2221356, a genome-scale metabolic model of Actinomyces naeslundii ERR2221356, version 2.01. It holds 4 reactions and 6 genes.

1. Mevalonate Kinase (ATP) Cytosol (MEVK1c)
   ATP + (R)-mevalonate → (R)-5-phosphonatomevalonate(3-) + ADP + H+  (cytosol)
   Genes: ERR2221356.contigs.RAST.CDS.593

2. Phosphomevalonate Kinase, Cytosol (PMEVKc)
   (R)-5-phosphonatomevalonate(3-) + ATP → (R)-5-Diphosphomevalonate + ADP  (cytosol)
   Genes: ERR2221356.contigs.RAST.CDS.591

3. Diphosphomevalonate Decarboxylase, Cytosol (DPMVDc)
   (R)-5-Diphosphomevalonate + ATP → ADP + CO2 + Isopentenyl diphosphate + phosphate  (cytosol)
   Genes: ERR2221356.contigs.RAST.CDS.592

4. Isopentenyl-Diphosphate D-Isomerase (IPDDI), EC 5.3.3.2
   Isopentenyl diphosphate ⇌ Dimethylallyl diphosphate  (cytosol)
   Genes: (ERR2221356.contigs.RAST.CDS.2201 or ERR2221356.contigs.RAST.CDS.1823) or ERR2221356.contigs.RAST.CDS.590

Genes: ERR2221356.contigs.RAST.CDS.592, ERR2221356.contigs.RAST.CDS.2201, ERR2221356.contigs.RAST.CDS.1823, ERR2221356.contigs.RAST.CDS.590, ERR2221356.contigs.RAST.CDS.593, ERR2221356.contigs.RAST.CDS.591